Organism: Brassica oleracea
Source: MapMan bin assignment (PLAZA 5.0)

Genes assigned to this bin (1):
- BolC8t51435H

MapMan bin: Carbohydrate metabolism > nucleotide sugar biosynthesis > UDP-D-glucuronic acid biosynthesis > myo-inositol oxidation pathway (MIOP) > multifunctional UDP-monosaccharide pyrophosphorylase
Identifier: 3.13.3.2.3
Parent bin: Carbohydrate metabolism > nucleotide sugar biosynthesis > UDP-D-glucuronic acid biosynthesis > myo-inositol oxidation pathway (MIOP)
